A KEGG organism pathway
Organism: Amycolatopsis orientalis (Prokaryotes > Bacteria > Actinomycetota > Amycolatopsis)
Projected from a reference pathway through KEGG orthologs, so not all of it need apply to this organism.

Interactions and regulation (reference wiring, genes placed by orthology)
- Orthophosphate is linked to the complex of SD37_01885 [pstB] + SD37_01880 [pstA] + SD37_01875 [pstC] + SD37_01870 [pstS]/SD37_02830 [pstS] (relation type not given).
- Lipopolysaccharide is linked to the complex of SD37_29225 [wzt]/SD37_40570 [wzt] + SD37_40565 [wzm] (relation type not given).
- Alkanesulfonate is linked to the complex of SD37_32970 [ssuB] + SD37_32965 [ssuC] + SD37_32975 [ssuA] (relation type not given).
- Lipo-oligosaccharide is linked to the complex of SD37_31180 [nodI] + SD37_31170 [nodJ]/SD37_31175 [nodJ] (relation type not given).
- Hemine is linked to the complex of SD37_31850 [hrtA] + SD37_31855 [hrtB] (relation type not given).
- Oleandomycin is linked to the complex of SD37_03040 [oleC4] + SD37_03035 [oleC5] (relation type not given).
- Thiamine is linked to the complex of SD37_06405 [thiQ] + SD37_06400 [thiP] + SD37_06395 [thiB] (relation type not given).
- Molybdate is linked to the complex of SD37_03975 [modC] + SD37_03970 [modB] + SD37_03965 [modA] (relation type not given).
- L-Glutamate is linked to the complex of SD37_12750 [gluA] + SD37_12735 [gluD] + SD37_12740 [gluC] + SD37_12745 [gluB]/SD37_34815 [gluB] (relation type not given).
- 2-Aminoethylphosphonate is linked to the complex of SD37_13785 [phnV] + SD37_13775 [phnT] + SD37_13770 [phnS] + SD37_13780 [phnU] (relation type not given).
- Maltose/Maltodextrin is linked to SD37_25520 [msmX]/SD37_35840 [msmX]/SD37_37550 [msmX] (relation type not given).
- Betaine/Choline/L-Proline is linked to the complex of SD37_06800 [opuA]/SD37_26545 [opuBD]/SD37_41355 [opuA] + SD37_06805 [opuBD] group (SD37_06805 [opuBD], SD37_06810 [opuBD], SD37_26545 [opuBD], SD37_39000 [opuBD], SD37_39005 [opuBD], SD37_41350 [opuBD], SD37_41360 [opuBD]) + SD37_06815 [opuC] group (SD37_06815 [opuC], SD37_26540 [opuC], SD37_38995 [opuC], SD37_41345 [opuC]) (relation type not given).
- Galactose oligosaccharide/Cyclomaltodextrin/Maltodextrin is linked to SD37_25520 [msmX]/SD37_35840 [msmX]/SD37_37550 [msmX] (relation type not given).
- L-Valine/L-Leucine/L-Isoleucine is linked to the complex of SD37_18420 [livF] group (SD37_18420 [livF], SD37_25480 [livF], SD37_25730 [livF], SD37_32630 [livF]) + SD37_18425 [livG] group (SD37_18425 [livG], SD37_25475 [livG], SD37_25725 [livG], SD37_32635 [livG]) + SD37_25470 [livM] group (SD37_18425 [livG], SD37_25470 [livM], SD37_25740 [livM], SD37_32645 [livM]) + SD37_18430 [livH] group (SD37_18430 [livH], SD37_25465 [livH], SD37_25735 [livH], SD37_32640 [livH]) + SD37_18435 [livK]/SD37_25460 [livK]/SD37_25745 [livK] (relation type not given).
- Melibiose/Raffinose/Isomaltotriose is linked to the complex of SD37_25520 [msmX]/SD37_35840 [msmX]/SD37_37550 [msmX] + SD37_18830 [msmG] group (SD37_18830 [msmG], SD37_20775 [msmG], SD37_23515 [msmG], SD37_25525 [msmG]) + SD37_20780 [msmF]/SD37_23520 [msmF]/SD37_25530 [msmF] + SD37_18840 [msmE] group (SD37_18840 [msmE], SD37_20785 [msmE], SD37_23525 [msmE], SD37_25535 [msmE]) (relation type not given).
- Mannitol/D-Sorbitol is linked to the complex of SD37_25520 [msmX]/SD37_35840 [msmX]/SD37_37550 [msmX] + SD37_36845 [smoG] + SD37_36850 [smoF] + SD37_36855 [smoE] (relation type not given).
- D-Methionine is linked to SD37_05550 [metN] (relation type not given).
- Urea is linked to SD37_31770 [urtA] (relation type not given).
- Sucrose/Maltose/alpha,alpha-Trehalose is linked to the complex of SD37_25415 [aglE] + SD37_25520 [msmX]/SD37_35840 [msmX]/SD37_37550 [msmX] (relation type not given).
- Oligopeptide is linked to the complex of SD37_05840 [oppF] + SD37_05835 [oppD] + SD37_05830 [oppC] + SD37_05825 [oppB] + SD37_05820 [oppA]/SD37_32200 [oppA] (relation type not given).
- alpha,alpha-Trehalose/Maltose is linked to the complex of SD37_35845 [thuG] + SD37_35850 [thuF] + SD37_35855 [thuE] (relation type not given).
- Glutathione is linked to the complex of SD37_06475 [gsiD] + SD37_06470 [gsiC] + SD37_06465 [gsiB] (relation type not given).
- Cellobiose is linked to the complex of SD37_25520 [msmX]/SD37_35840 [msmX]/SD37_37550 [msmX] + SD37_10025 [cebG] group (SD37_10025 [cebG], SD37_17885 [cebG], SD37_22110 [cebG], SD37_25925 [cebG]) + SD37_10020 [cebF] group (SD37_10020 [cebF], SD37_17880 [cebF], SD37_22105 [cebF], SD37_25930 [cebF]) + SD37_10015 [cebE] group (SD37_10015 [cebE], SD37_17875 [cebE], SD37_22100 [cebE], SD37_25910 [cebE]) (relation type not given).
- alpha-1,5-L-Arabinobiose/alpha-1,5-L-Arabinotriose/alpha-1,5-L-Arabinotetraose is linked to SD37_25520 [msmX]/SD37_35840 [msmX]/SD37_37550 [msmX] (relation type not given).
- Chitobiose is linked to the complex of SD37_25035 [dasC]/SD37_34540 [dasC] + SD37_25030 [dasB]/SD37_34535 [dasB] + SD37_25025 [dasA]/SD37_34530 [dasA] + SD37_25520 [msmX]/SD37_35840 [msmX]/SD37_37550 [msmX] (relation type not given).
- Phospholipid is linked to the complex of SD37_38035 [mlaF] + SD37_13030 [mlaE] group (SD37_13030 [mlaE], SD37_13035 [mlaE], SD37_23945 [mlaE], SD37_23950 [mlaE], SD37_29855 [mlaE], SD37_29860 [mlaE], SD37_38025 [mlaE], SD37_38030 [mlaE]) + SD37_13040 [mlaD] group (SD37_13040 [mlaD], SD37_13045 [mlaD], SD37_13050 [mlaD], SD37_13055 [mlaD], SD37_13060 [mlaD], SD37_13065 [mlaD], SD37_23915 [mlaD], SD37_23920 [mlaD], SD37_23925 [mlaD], SD37_23930 [mlaD], SD37_23935 [mlaD], SD37_23940 [mlaD], SD37_29865 [mlaD], SD37_29870 [mlaD], SD37_29875 [mlaD], SD37_29880 [mlaD], SD37_29885 [mlaD], SD37_29890 [mlaD], SD37_37995 [mlaD], SD37_38000 [mlaD], SD37_38005 [mlaD], SD37_38010 [mlaD], SD37_38015 [mlaD], SD37_38020 [mlaD], SD37_39420 [mlaD]) (relation type not given).
- Manganese is linked to the complex of SD37_34425 [mntA] + SD37_34430 [mntB] + SD37_34420 [mntC] (relation type not given).
- Coelichelin/Fe-enterobactin is linked to the complex of SD37_00830 [desE]/SD37_18885 [fagD]/SD37_37405 [fagD] + SD37_00835 [fepD]/SD37_18900 [fepD]/SD37_37400 [fepD] + SD37_29660 [fepC]/SD37_37390 [fepC] + SD37_00840 [fepG]/SD37_18905 [fepG]/SD37_37395 [fepG] (relation type not given).
- Fe(III)hydroxamate is linked to the complex of SD37_34450 [fhuD] + SD37_34455 [fhuB] + fecE (relation type not given).
- D-Glucose/D-Mannose is linked to SD37_25520 [msmX]/SD37_35840 [msmX]/SD37_37550 [msmX] (relation type not given).
- Adenosine/Inosine/Uridine is linked to the complex of SD37_36935 [bmpA] + SD37_36920 [nupC] + SD37_36930 [nupA] + SD37_36925 [nupB] (relation type not given).
- D-Xylose is linked to the complex of SD37_13885 [xylG] + SD37_13890 [xylH] + SD37_13880 [xylF] (relation type not given).
- AI-2/D-Ribose/D-Xylose is linked to the complex of SD37_34115 [rbsA] + SD37_08670 [rbsC]/SD37_34110 [rbsC] + SD37_08665 [rbsB]/SD37_29610 [rbsB]/SD37_34105 [rbsB] (relation type not given).
- D-Galactofuranose is linked to the complex of SD37_21490 [ytfQ]/SD37_22075 [ytfQ] + SD37_21485 [ytfR]/SD37_22070 [ytfR] + SD37_21475 [ytfT] group (SD37_21475 [ytfT], SD37_21480 [ytfT], SD37_22060 [ytfT], SD37_22065 [ytfT]) (relation type not given).
- Biotin is linked to SD37_07900 [bioY] (relation type not given).
- D-Fructose is linked to the complex of SD37_01250 [frcA] + SD37_01245 [frcC] + SD37_01240 [frcB] (relation type not given).
- D-Rhamnose is linked to the complex of SD37_16540 [rhaT] + SD37_16550 [rhaQ] + SD37_16545 [rhaP] + SD37_16555 [rhaS] (relation type not given).
- Biotin is linked to the complex of SD37_25685 [ecfT] + SD37_07900 [bioY] (relation type not given).

Genes
- SD37_00830: iron complex transporter substrate-binding protein [K25287]
- SD37_00835: iron ABC transporter permease [K23186]
- SD37_00840: hypothetical protein [K23187]
- SD37_01240: sugar ABC transporter [K10552]
- SD37_01245: ABC transporter permease [K10553]
- SD37_01250: sugar ABC transporter ATP-binding protein [K10554]
- SD37_01870: phosphate ABC transporter substrate-binding protein PstS [K02040]
- SD37_01875: phosphate ABC transporter permease subunit PstC [K02037]
- SD37_01880: phosphate ABC transporter, permease protein PstA [K02038]
- SD37_01885: phosphate ABC transporter ATP-binding protein [K02036; EC 7.3.2.1]
- SD37_02830: phosphate ABC transporter substrate-binding protein [K02040]
- SD37_03035: ABC transporter [K18233]
- SD37_03040: ABC transporter [K18232]
- SD37_03965: molybdate ABC transporter substrate-binding protein [K02020]
- SD37_03970: molybdenum ABC transporter permease subunit [K02018]
- SD37_03975: molybdenum ABC transporter ATP-binding protein [K02017; EC 7.3.2.5]
- SD37_05550: ABC transporter ATP-binding protein [K02071]
- SD37_05820: peptide ABC transporter substrate-binding protein [K15580]
- SD37_05825: ABC transporter permease [K15581]
- SD37_05830: peptide ABC transporter permease [K15582]
- SD37_05835: methionine ABC transporter ATP-binding protein [K15583]
- SD37_05840: peptide ABC transporter ATP-binding protein [K10823]
- SD37_06395: ABC transporter substrate-binding protein [K02064]
- SD37_06400: iron ABC transporter permease [K02063]
- SD37_06405: ABC transporter [K02062; EC 7.6.2.15]
- SD37_06465: peptide ABC transporter substrate-binding protein [K13889]
- SD37_06470: peptide ABC transporter permease [K13890]
- SD37_06475: ABC transporter permease [K13891]
- SD37_06800: proline/glycine betaine ABC transporter ATP-binding protein [K05847; EC 7.6.2.9]
- SD37_06805: ABC transporter permease [K05846]
- SD37_06810: ABC transporter permease [K05846]
- SD37_06815: glycine/betaine ABC transporter substrate-binding protein [K05845]
- SD37_07335: ABC transporter [K14698; EC 7.-.-.-]
- SD37_07340: ABC transporter [K14699; EC 7.-.-.-]
- SD37_07900: biotin biosynthesis protein BioY [K03523]
- SD37_08665: sugar ABC transporter substrate-binding protein [K10439]
- SD37_08670: sugar ABC transporter permease [K10440]
- SD37_10015: sugar ABC transporter substrate-binding protein [K10240]
- SD37_10020: ABC transporter permease [K10241]
- SD37_10025: sugar ABC transporter permease [K10242]
- SD37_10155: ABC transporter [K14698; EC 7.-.-.-]
- SD37_10160: ABC transporter [K14699; EC 7.-.-.-]
- SD37_12735: amino acid ABC transporter permease [K10007]
- SD37_12740: glutamate ABC transporter permease [K10006]
- SD37_12745: glutamate-binding protein [K10005]
- SD37_12750: glutamate ABC transporter ATP-binding protein [K10008; EC 7.4.2.1]
- SD37_13030: ABC transporter permease [K02066]
- SD37_13035: ABC transporter permease [K02066]
- SD37_13040: ABC transporter substrate-binding protein [K02067]
- SD37_13045: ABC transporter substrate-binding protein [K02067]
- SD37_13050: ABC transporter substrate-binding protein [K02067]
- SD37_13055: ABC transporter substrate-binding protein [K02067]
- SD37_13060: ABC transporter substrate-binding protein [K02067]
- SD37_13065: ABC transporter substrate-binding protein [K02067]
- SD37_13770: phosphonate ABC transporter substrate-binding protein [K11081]
- SD37_13775: ABC transporter [K11084]
- SD37_13780: 2-aminoethylphosphonate ABC transporter permease subunit [K11083]
- SD37_13785: phosphonate ABC transporter permease [K11082]
- SD37_13880: sugar ABC transporter substrate-binding protein [K10543]
- SD37_13885: sugar ABC transporter ATP-binding protein [K10545; EC 7.5.2.10]
- SD37_13890: ABC transporter permease [K10544]
- SD37_16540: D-xylose ABC transporter ATP-binding protein [K10562; EC 7.5.2.-]
- SD37_16545: ATPase [K10560]
- SD37_16550: ATPase [K10561]
- SD37_16555: rhamnose ABC transporter substrate-binding protein [K10559]
- SD37_17875: ABC transporter substrate-binding protein [K10240]
- SD37_17880: ABC transporter permease [K10241]
- SD37_17885: sugar ABC transporter permease [K10242]
- SD37_18420: ABC transporter ATP-binding protein [K01996]
- SD37_18425: branched-chain amino acid ABC transporter permease [K01995, K01998]
- SD37_18430: inner-membrane translocator [K01997]
- SD37_18435: branched-chain amino acid ABC transporter substrate-binding protein [K01999]
- SD37_18830: sugar ABC transporter permease [K10119]
- SD37_18840: ABC transporter substrate-binding protein [K10117]
- SD37_18885: iron ABC transporter substrate-binding protein [K25286]
- SD37_18900: ABC transporter permease [K23186]
- SD37_18905: hypothetical protein [K23187]
- SD37_19475: antibiotic ABC transporter ATP-binding protein [K18230]
- SD37_19850: tylosin resistance protein TlrC [K18230]
- SD37_20775: thiamine ABC transporter ATP-binding protein [K10119]
- SD37_20780: sugar ABC transporter permease [K10118]
- SD37_20785: sugar ABC transporter substrate-binding protein [K10117]
- SD37_21475: ATPase [K23509]
- SD37_21480: ATPase [K23509]
- SD37_21485: sugar ABC transporter ATP-binding protein [K10820; EC 7.5.2.9]
- SD37_21490: LacI family transcriptional regulator [K23508]
- SD37_22030: sugar ABC transporter permease [K10547]
- SD37_22035: ABC transporter ATP-binding protein [K10548; EC 7.5.2.-]
- SD37_22040: sugar ABC transporter substrate-binding protein [K10546]
- SD37_22060: sugar ABC transporter permease YjfF [K23509]
- SD37_22065: sugar ABC transporter permease [K23509]
- SD37_22070: sugar ABC transporter ATP-binding protein [K10820; EC 7.5.2.9]
- SD37_22075: LacI family transcriptional regulator [K23508]
- SD37_22100: sugar ABC transporter substrate-binding protein [K10240]
- SD37_22105: ABC transporter permease [K10241]
- SD37_22110: sugar ABC transporter permease [K10242]
- SD37_22515: multidrug ABC transporter ATP-binding protein [K18887]
- SD37_22520: multidrug ABC transporter ATP-binding protein [K18888]
- SD37_23515: ABC transporter permease [K10119]
- SD37_23520: ABC transporter permease [K10118]
- SD37_23525: sugar ABC transporter substrate-binding protein [K10117]
- SD37_23760: ABC transporter [K18230]
- SD37_23915: ABC transporter substrate-binding protein [K02067]
- SD37_23920: ABC transporter substrate-binding protein [K02067]
- SD37_23925: ABC transporter substrate-binding protein [K02067]
- SD37_23930: ABC transporter substrate-binding protein [K02067]
- SD37_23935: ABC transporter substrate-binding protein [K02067]
- SD37_23940: ABC transporter substrate-binding protein [K02067]
- SD37_23945: ABC transporter permease [K02066]
- SD37_23950: ABC transporter permease [K02066]
- SD37_25025: ABC transporter substrate-binding protein [K17329]
- SD37_25030: sugar transporter [K17330]
- SD37_25035: sugar ABC transporter permease [K17331]
- SD37_25415: ABC transporter substrate-binding protein [K10232]
- SD37_25460: branched chain amino acid ABC transporter substrate-binding protein [K01999]
- SD37_25465: branched-chain amino acid ABC transporter permease [K01997]
- SD37_25470: branched-chain amino acid ABC transporter permease [K01998]
- SD37_25475: ABC transporter ATP-binding protein [K01995]
- SD37_25480: ABC transporter ATP-binding protein [K01996]
- SD37_25520: sugar ABC transporter ATP-binding protein [K10112; EC 7.5.2.-]
- SD37_25525: ABC transporter permease [K10119]
- SD37_25530: ABC transporter permease [K10118]
- SD37_25535: sugar ABC transporter substrate-binding protein [K10117]
- SD37_25685: cobalt ABC transporter permease [K16785]
- SD37_25725: ABC transporter ATP-binding protein [K01995]
- SD37_25730: ABC transporter ATP-binding protein [K01996]
- SD37_25735: branched-chain amino acid ABC transporter permease [K01997]
- SD37_25740: branched-chain amino acid ABC transporter permease [K01998]
- SD37_25745: amino acid-binding protein [K01999]
- SD37_25910: sugar ABC transporter substrate-binding protein [K10240]
- SD37_25925: sugar ABC transporter permease [K10242]
- SD37_25930: ABC transporter permease [K10241]
- SD37_26540: glycine/betaine ABC transporter substrate-binding protein [K05845]
- SD37_26545: glycine/betaine ABC transporter permease [K05846, K05847; EC 7.6.2.9]
- SD37_29225: ABC transporter ATP-binding protein [K09691; EC 7.5.2.14]
- SD37_29610: ABC transporter substrate-binding protein [K10439]
- SD37_29660: ABC transporter [K23188; EC 7.2.2.17, 7.2.2.-]
- SD37_29855: ABC transporter permease [K02066]
- SD37_29860: ABC transporter permease [K02066]
- SD37_29865: ABC transporter substrate-binding protein [K02067]
- SD37_29870: ABC transporter substrate-binding protein [K02067]
- SD37_29875: ABC transporter substrate-binding protein [K02067]
- SD37_29880: ABC transporter substrate-binding protein [K02067]
- SD37_29885: ABC transporter substrate-binding protein [K02067]
- SD37_29890: ABC transporter substrate-binding protein [K02067]
- SD37_31170: ABC transporter [K09694]
- SD37_31175: ABC transporter permease [K09694]
- SD37_31180: ABC transporter [K09695]
- SD37_31770: hypothetical protein [K11959]
- SD37_31850: ABC transporter ATP-binding protein [K09814; EC 7.6.2.-]
- SD37_31855: ABC transporter substrate-binding protein [K09813]
- SD37_32200: peptide ABC transporter substrate-binding protein [K15580]
- SD37_32630: ABC transporter ATP-binding protein [K01996]
- SD37_32635: ABC transporter ATP-binding protein [K01995]
- SD37_32640: branched-chain amino acid ABC transporter permease [K01997]
- SD37_32645: branched-chain amino acid ABC transporter permease [K01998]
- SD37_32965: sulfate ABC transporter permease [K15554]
- SD37_32970: sulfate ABC transporter ATP-binding protein [K15555; EC 7.6.2.14]
- SD37_32975: sulfonate ABC transporter substrate-binding protein [K15553]
- SD37_33930: ABC transporter [K14699; EC 7.-.-.-]
- SD37_34105: sugar ABC transporter substrate-binding protein [K10439]
- SD37_34110: ABC transporter [K10440]
- SD37_34115: sugar ABC transporter ATP-binding protein [K10441; EC 7.5.2.7]
- SD37_34420: iron-binding protein [K11601]
- SD37_34425: ABC transporter [K11603; EC 7.2.2.5]
- SD37_34430: hypothetical protein [K11602]
- fecE (SD37_34445): iron-dicitrate transporter ATP-binding subunit [K10829; EC 7.2.2.16]
- SD37_34450: ABC transporter substrate-binding protein [K23227]
- SD37_34455: ABC transporter permease [K23228]
- SD37_34530: sugar ABC transporter substrate-binding protein [K17329]
- SD37_34535: sugar ABC transporter permease [K17330]
- SD37_34540: sugar ABC transporter permease [K17331]
- SD37_34815: ABC transporter substrate-binding protein [K10005]
- SD37_34960: cell division protein FtsX [K09811]
- SD37_34965: cell division ATP-binding protein FtsE [K09812]
- SD37_35840: ABC transporter ATP-binding protein [K10112; EC 7.5.2.-]
- SD37_35845: sugar ABC transporter permease [K10238]
- SD37_35850: ABC transporter permease [K10237]
- SD37_35855: ABC transporter substrate-binding protein [K10236]
- SD37_36020: thiol reductant ABC exporter subunit CydD [K16013]
- SD37_36025: thiol reductant ABC exporter subunit CydC [K16012]
- SD37_36845: sugar ABC transporter permease [K10229]
- SD37_36850: sugar ABC transporter permease [K10228]
- SD37_36855: sugar ABC transporter substrate-binding protein [K10227]
- SD37_36920: ABC transporter permease [K23536]
- SD37_36925: sugar ABC transporter permease [K23535]
- SD37_36930: heme ABC transporter ATP-binding protein [K23537]
- SD37_36935: BMP family ABC transporter substrate-binding protein [K07335]
- SD37_37390: cobalamin/Fe3+-siderophore ABC transporter ATP-binding protein [K23188; EC 7.2.2.17, 7.2.2.-]
- SD37_37395: iron ABC transporter [K23187]
- SD37_37400: iron ABC transporter permease [K23186]
- SD37_37405: iron siderophore-binding protein [K25286]
- SD37_37550: sugar ABC transporter ATP-binding protein [K10112; EC 7.5.2.-]
- SD37_37995: ABC transporter substrate-binding protein [K02067]
- SD37_38000: mammalian cell entry protein [K02067]
- SD37_38005: ABC transporter substrate-binding protein [K02067]
- SD37_38010: ABC transporter substrate-binding protein [K02067]
- SD37_38015: ABC transporter substrate-binding protein [K02067]
- SD37_38020: ABC transporter substrate-binding protein [K02067]
- SD37_38025: ABC transporter permease [K02066]
- SD37_38030: ABC transporter permease [K02066]
- SD37_38035: ABC transporter ATP-binding protein [K02065]
- SD37_38995: glycine/betaine ABC transporter substrate-binding protein [K05845]
- SD37_39000: glycine/betaine ABC transporter permease [K05846]
- SD37_39005: glycine/betaine ABC transporter permease [K05846]
- SD37_39420: ABC transporter substrate-binding protein [K02067]
- SD37_40565: sugar ABC transporter permease [K09690]
- SD37_40570: ABC transporter ATP-binding protein [K09691; EC 7.5.2.14]
- SD37_41005: glutathione/cysteine ABC transporter permease/ATP-binding protein [K16014]
- SD37_41345: glycine/betaine ABC transporter substrate-binding protein [K05845]
- SD37_41350: ABC transporter permease [K05846]
- SD37_41355: ABC transporter [K05847; EC 7.6.2.9]
- SD37_41360: ABC transporter permease [K05846]

Compounds on the reference map, across all species
Orthophosphate; L-Glutamate; D-Glucose; Heme; Manganese; Glycine; Zinc cation; L-Alanine; L-Lysine; L-Aspartate; Glutathione; Sulfate; L-Arginine; L-Glutamine; L-Serine; Copper; L-Ornithine; L-Phenylalanine; Urea; Nitrite; Sucrose; sn-Glycerol 3-phosphate; D-Fructose; Oligopeptide; Dipeptide; Choline; Glycerol; Biotin; D-Ribose; L-Leucine; Putrescine; L-Histidine; myo-Inositol; N-Acetyl-D-glucosamine; L-Proline; L-Amino acid; D-Mannose; Cobalt ion; D-Xylose; L-Valine; Cellobiose; L-Threonine; Maltose; Adenosine; Lactose; Nitrate; Taurine; Riboflavin; L-Arabinose; HCO3-; Nickel; Inosine; Uridine; Spermidine; Thiosulfate; Deoxyguanosine; D-Galacturonate; Lipopolysaccharide; Thiamine; Xylitol; Guanosine; Mannitol; L-Isoleucine; 5-Aminolevulinate; Pectate; Cytidine; Carnitine; L-Cystine; Raffinose; Erythritol; Deoxyuridine; Deoxyadenosine; Betaine; D-Sorbitol; D-Methionine; Phospholipid; Deoxycytidine; Choline sulfate; Cyclomaltodextrin; alpha,alpha-Trehalose; Orthophosphoric monoester; Hydroxyproline; Inositol 1-phosphate; 4-Trimethylammoniobutanoate; 4-Amino-5-hydroxymethyl-2-methylpyrimidine; Sodium cation; Cyanate; D-Allose; Phthalate; Xylobiose; Bacitracin; Chitobiose; Nopaline; D-Rhamnose; Xanthosine; Lipoprotein; Maltotriose; Maltodextrin; Oleandomycin; Isomaltotriose; Digalacturonate; 2-Aminoethylphosphonate; Galactose oligosaccharide; Methyl beta-D-galactoside; (E)-4-(Trimethylammonio)but-2-enoate; Octopine; Ciprofloxacin; Melibiose; Deoxyinosine; Vitamin B12; Fe(III)hydroxamate; Fe(III)dicitrate; Fe-enterobactin; Molybdate; Norfloxacin; Capsular polysaccharide; Lipo-oligosaccharide; Teichoic acid; Hemine; Sparfloxacin; Moxifloxacin; Polymyxin B; Colistin sulfate; Fe2+; Fe3+; Alkanesulfonate; Coelichelin; AI-2; Mannopine; Nickel(2+); N-Formyl-4-amino-5-aminomethyl-2-methylpyrimidine; alpha-1,5-L-Arabinobiose; alpha-1,5-L-Arabinotriose; alpha-1,5-L-Arabinotetraose; Aldotetraouronic acid; Tungstate; D-Galactofuranose; S-Methyl-L-cysteine; Maltotetraose

The pathway described above: ABC transporters - Amycolatopsis orientalis
KEGG pathway aori02010
Class: Environmental Information Processing > Membrane transport

The ATP-binding cassette (ABC) transporters form one of the largest known protein families, and are widespread in bacteria, archaea, and eukaryotes. They couple ATP hydrolysis to active transport of a wide variety of substrates such as ions, sugars, lipids, sterols, peptides, proteins, and drugs. The structure of a prokaryotic ABC transporter usually consists of three components; typically two integral membrane proteins each having six transmembrane segments, two peripheral proteins that bind and hydrolyze ATP, and a periplasmic (or lipoprotein) substrate-binding protein. Many of the genes for the three components form operons as in fact observed in many bacterial and archaeal genomes. On the other hand, in a typical eukaryotic ABC transporter, the membrane spanning protein and the ATP-binding protein are fused, forming a multi-domain protein with the membrane-spanning domain (MSD) and the nucleotide-binding domain (NBD).
